EMBL GEMs Kocuria flava HO 9041: Arginine and proline metabolism
Organism: Kocuria flava HO 9041
31 reactions and 32 genes.
The model file names no subsystems; reactions are grouped by the subsystem or pathway that their identifiers have in BiGG, VMH, KEGG or MetaCyc, so a group may be only a fragment of its pathway.

reaction | equation | compartment | EC | gene rule | PMID
ACODA: Acetylornithine deacetylase | N2-Acetyl-L-ornithine + H2O => Acetate + Ornithine | cytosol | 3.5.1.16 | WP_058859648.1 | -
OCBT: Ornithine carbamoyltransferase | Carbamoyl phosphate + Ornithine <=> L-Citrulline + H+ + Phosphate | cytosol | 2.1.3.3 | WP_058858512.1 | -
ARGSS: Argininosuccinate synthase | L-Aspartate + ATP + L-Citrulline => AMP + N(omega)-(L-Arginino)succinate + H+ + Diphosphate | cytosol | 6.3.4.5 | WP_058858516.1 | -
ARGSL: Argininosuccinate lyase | N(omega)-(L-Arginino)succinate <=> L-Arginine + Fumarate | cytosol | 4.3.2.1 | WP_058858517.1 | -
ARUH: L Arginine pyruvate transaminase | L-Arginine + Pyruvate <=> L-Alanine + 2-Oxoarginine | cytosol | 2.6.1.84 | WP_058857396.1 | -
OARGDC: Oxoarginine decarboxylase | H+ + 2-Oxoarginine => CO2 + 4-Guanidinobutanal | cytosol | 4.1.1.75 | WP_058857940.1 | -
GDBTALDH: 4 Guanidinobutanoate | H2O + Nicotinamide adenine dinucleotide + 4-Guanidinobutanal => 2 H+ + Nicotinamide adenine dinucleotide - reduced + 4 Guanidinobutanoate | cytosol | 1.2.1.54 | - | -
GUDBUTNAH: 4-Guanidinobutanoate amidinohydrolase | H2O + 4 Guanidinobutanoate => 4-Aminobutanoate + Urea | cytosol | 3.5.3.7 | WP_058857942.1 | -
ABTA: 4-aminobutyrate transaminase | 4-Aminobutanoate + 2-Oxoglutarate => L-Glutamate + Succinic semialdehyde | cytosol | 2.6.1.19 | WP_058857323.1 or WP_058858075.1 | -
ACGS: N-acetylglutamate synthase | Acetyl-CoA + L-Glutamate => N-Acetyl-L-glutamate + Coenzyme A + H+ | cytosol | 2.3.1.1 | WP_058858104.1 or WP_058859831.1 | -
ACGK: Acetylglutamate kinase | N-Acetyl-L-glutamate + ATP => N-Acetyl-L-glutamyl 5-phosphate + ADP | cytosol | 2.7.2.8 | WP_058858510.1 | -
AGPR: N-acetyl-g-glutamyl-phosphate reductase | N-Acetyl-L-glutamate 5-semialdehyde + Nicotinamide adenine dinucleotide phosphate + Phosphate <=> N-Acetyl-L-glutamyl 5-phosphate + H+ + Nicotinamide adenine dinucleotide phosphate - reduced | cytosol | 1.2.1.38 | WP_058858509.1 | -
ACOTA: Acetylornithine transaminase | N2-Acetyl-L-ornithine + 2-Oxoglutarate <=> N-Acetyl-L-glutamate 5-semialdehyde + L-Glutamate | cytosol | 2.6.1.11 | WP_058858511.1 | -
NACODA: N-acetylornithine deacetylase | N-Acetyl-L-glutamate 5-semialdehyde + H2O => Acetate + L-Glutamate 5-semialdehyde | cytosol | - | WP_058859648.1 | -
G5SADs: L-glutamate 5-semialdehyde dehydratase (spontaneous) | L-Glutamate 5-semialdehyde => 1-Pyrroline-5-carboxylate + H+ + H2O | cytosol | - | none (spontaneous) | -
P5CD: 1-pyrroline-5-carboxylate dehydrogenase | 1-Pyrroline-5-carboxylate + 2 H2O + Nicotinamide adenine dinucleotide => L-Glutamate + H+ + Nicotinamide adenine dinucleotide - reduced | cytosol | 1.5.1.12 | WP_058857382.1 | -
GLU5K: Glutamate 5-kinase | ATP + L-Glutamate => ADP + L-Glutamate 5-phosphate | cytosol | 2.7.2.11 | WP_083529428.1 | -
G5SD: Glutamate-5-semialdehyde dehydrogenase | L-Glutamate 5-phosphate + H+ + Nicotinamide adenine dinucleotide phosphate - reduced => L-Glutamate 5-semialdehyde + Nicotinamide adenine dinucleotide phosphate + Phosphate | cytosol | 1.2.1.41 | WP_083529427.1 | -
G5SD2: Glutamate 5 semialdehyde dehydrogenase | L-Glutamate 5-phosphate + H+ + Nicotinamide adenine dinucleotide - reduced => L-Glutamate 5-semialdehyde + Nicotinamide adenine dinucleotide + Phosphate | cytosol | 1.2.1.41 | WP_083529427.1 | -
P5CR: Pyrroline-5-carboxylate reductase | 1-Pyrroline-5-carboxylate + 2 H+ + Nicotinamide adenine dinucleotide phosphate - reduced => Nicotinamide adenine dinucleotide phosphate + L-Proline | cytosol | 1.5.1.2 | WP_058859458.1 | -
PROD2: Proline dehydrogenase | Flavin adenine dinucleotide oxidized + L-Proline => 1-Pyrroline-5-carboxylate + Flavin adenine dinucleotide reduced + H+ | cytosol | 1.5.99.8 | WP_058857382.1 | -
SSALx: Succinate-semialdehyde dehydrogenase (NAD) | H2O + Nicotinamide adenine dinucleotide + Succinic semialdehyde => 2 H+ + Nicotinamide adenine dinucleotide - reduced + Succinate | cytosol | 1.2.1.24 | WP_058857322.1 or WP_058857460.1 or WP_058857913.1 or WP_058858078.1 or WP_058858705.1 | -
SSALy: Succinate-semialdehyde dehydrogenase (NADP) | H2O + Nicotinamide adenine dinucleotide phosphate + Succinic semialdehyde => 2 H+ + Nicotinamide adenine dinucleotide phosphate - reduced + Succinate | cytosol | 1.2.1.79 | WP_058857322.1 or WP_058857460.1 or WP_058857816.1 or WP_058858076.1 or WP_058858078.1 or WP_058858705.1 | -
ORNCD: Ornithine cyclodeaminase | Ornithine => Ammonium + L-Proline | cytosol | 4.3.1.12 | WP_058858337.1 | -
ADMDC: Adenosylmethionine decarboxylase | S-Adenosyl-L-methionine + H+ => S-Adenosylmethioninamine + CO2 | cytosol | 4.1.1.50 | - | -
SPMS: Spermidine synthase | S-Adenosylmethioninamine + Putrescine => 5-Methylthioadenosine + H+ + Spermidine | cytosol | 2.5.1.16 | WP_058859751.1 | -
MTAN: Methylthioadenosine nucleosidase | 5-Methylthioadenosine + H2O => 5-Methylthio-D-ribose + Adenine | cytosol | 3.2.2.9 | - | -
AMPTASEPG: Aminopeptidase (pro-gly) | H2O + L-Prolinylglycine => Glycine + L-Proline | cytosol | - | WP_058858591.1 | -
CBPS: Carbamoyl-phosphate synthase (glutamine-hydrolysing) | 2 ATP + L-Glutamine + H2O + Bicarbonate => 2 ADP + Carbamoyl phosphate + L-Glutamate + 2 H+ + Phosphate | cytosol | 6.3.5.5 | WP_058858915.1 or WP_058858916.1 | -
PTRCTA: Putrescine Transaminase | 2-Oxoglutarate + Putrescine => 4-Aminobutanal + L-Glutamate | cytosol | 2.6.1.82 | WP_058857323.1 | -
ABUTD: Aminobutyraldehyde dehydrogenase | 4-Aminobutanal + H2O + Nicotinamide adenine dinucleotide => 4-Aminobutanoate + 2 H+ + Nicotinamide adenine dinucleotide - reduced | cytosol | 1.2.1.3 | WP_058857406.1 or WP_058857816.1 or WP_083529425.1 | -